# Purine metabolism - Aurantimonas sp. HBX-1
KEGG pathway aub00230
Organism: Aurantimonas sp. HBX-1 (Prokaryotes > Bacteria > Alphaproteobacteria > Aurantimonas)
The steps and any description are KEGG's general ones. This genome's genes are matched to them by orthology.
Only part of this genome's gene assignments is listed here.
Class: Metabolism > Nucleotide metabolism

De novo purine biosynthesis, PRPP + glutamine => IMP (module M00048, complete in this genome):
(1) 5-Phospho-alpha-D-ribose 1-diphosphate + L-Glutamine => 5-Phosphoribosylamine. 5-Phosphoribosylamine + Diphosphate + L-Glutamate <=> L-Glutamine + 5-Phospho-alpha-D-ribose 1-diphosphate + H2O (R01072, EC 2.4.2.14). Catalysed by amidophosphoribosyltransferase: purF (LXB15_11020).
(2) 5-Phosphoribosylamine => 5'-Phosphoribosylglycinamide. ATP + 5-Phosphoribosylamine + Glycine <=> ADP + Orthophosphate + 5'-Phosphoribosylglycinamide (R04144, EC 6.3.4.13). Catalysed by phosphoribosylamine---glycine ligase: purD (LXB15_15855).
(3) 5'-Phosphoribosylglycinamide => 5'-Phosphoribosyl-N-formylglycinamide. 10-Formyltetrahydrofolate + 5'-Phosphoribosylglycinamide <=> Tetrahydrofolate + 5'-Phosphoribosyl-N-formylglycinamide (R04325, EC 2.1.2.2). Catalysed by phosphoribosylglycinamide formyltransferase 1: purN (LXB15_10800).
(4) 5'-Phosphoribosyl-N-formylglycinamide => 2-(Formamido)-N1-(5'-phosphoribosyl)acetamidine. ATP + 5'-Phosphoribosyl-N-formylglycinamide + L-Glutamine + H2O <=> ADP + Orthophosphate + 2-(Formamido)-N1-(5'-phosphoribosyl)acetamidine + L-Glutamate (R04463, EC 6.3.5.3). Catalysed by phosphoribosylformylglycinamidine synthase subunit PurS: purS (LXB15_07865); phosphoribosylformylglycinamidine synthase subunit PurQ / glutaminase: purQ (LXB15_07855); phosphoribosylformylglycinamidine synthase subunit PurL: purL (LXB15_07835).
(5) 2-(Formamido)-N1-(5'-phosphoribosyl)acetamidine => Aminoimidazole ribotide. ATP + 2-(Formamido)-N1-(5'-phosphoribosyl)acetamidine <=> ADP + Orthophosphate + Aminoimidazole ribotide (R04208, EC 6.3.3.1). Catalysed by phosphoribosylformylglycinamidine cyclo-ligase: purM (LXB15_10795).
(6) Aminoimidazole ribotide => 5-Carboxyamino-1-(5-phospho-D-ribosyl)imidazole. Reaction R07404.
(7) 5-Carboxyamino-1-(5-phospho-D-ribosyl)imidazole <=> 1-(5-Phospho-D-ribosyl)-5-amino-4-imidazolecarboxylate (R07405, EC 5.4.99.18). Catalysed by 5-(carboxyamino)imidazole ribonucleotide mutase: purE (LXB15_14205).
(8) 1-(5-Phospho-D-ribosyl)-5-amino-4-imidazolecarboxylate <=> 1-(5'-Phosphoribosyl)-5-amino-4-(N-succinocarboxamide)-imidazole. Reaction R04591.
(9) 1-(5'-Phosphoribosyl)-5-amino-4-(N-succinocarboxamide)-imidazole <=> 1-(5'-Phosphoribosyl)-5-amino-4-imidazolecarboxamide. 1-(5'-Phosphoribosyl)-5-amino-4-(N-succinocarboxamide)-imidazole <=> Fumarate + 1-(5'-Phosphoribosyl)-5-amino-4-imidazolecarboxamide (R04559, EC 4.3.2.2). Catalysed by adenylosuccinate lyase: purB (LXB15_07895).
(10) 1-(5'-Phosphoribosyl)-5-amino-4-imidazolecarboxamide => 1-(5'-Phosphoribosyl)-5-formamido-4-imidazolecarboxamide. 10-Formyltetrahydrofolate + 1-(5'-Phosphoribosyl)-5-amino-4-imidazolecarboxamide <=> Tetrahydrofolate + 1-(5'-Phosphoribosyl)-5-formamido-4-imidazolecarboxamide (R04560, EC 2.1.2.3). Catalysed by phosphoribosylaminoimidazolecarboxamide formyltransferase / IMP cyclohydrolase: purH (LXB15_19600).
(11) 1-(5'-Phosphoribosyl)-5-formamido-4-imidazolecarboxamide <=> IMP. IMP + H2O <=> 1-(5'-Phosphoribosyl)-5-formamido-4-imidazolecarboxamide (R01127, EC 3.5.4.10). Catalysed by phosphoribosylaminoimidazolecarboxamide formyltransferase / IMP cyclohydrolase: purH.

Adenine ribonucleotide degradation, AMP => Urate (module M00958, complete in this genome):
(1) AMP => IMP. Reaction R00181.
(2) IMP => Inosine. IMP + H2O <=> Inosine + Orthophosphate (R01126, EC 3.1.3.5). Catalysed by 5'/3'-nucleotidase: surE (LXB15_08145); 5'-nucleotidase / UDP-sugar diphosphatase: LXB15_18855.
(3) From the substrate of step 1: AMP => Adenosine. AMP + H2O <=> Adenosine + Orthophosphate (R00183, EC 3.1.3.5). Catalysed by 5'/3'-nucleotidase: surE; 5'-nucleotidase / UDP-sugar diphosphatase: LXB15_18855.
(4) Adenosine => Inosine. Adenosine + H2O <=> Inosine + Ammonia (R01560, EC 3.5.4.4). Catalysed by purine-nucleoside/S-methyl-5'-thioadenosine phosphorylase / adenosine deaminase: pgeF (LXB15_04805).
(5) Inosine <=> Hypoxanthine. Inosine + Orthophosphate <=> Hypoxanthine + alpha-D-Ribose 1-phosphate (R01863, EC 2.4.2.1). Catalysed by purine-nucleoside/S-methyl-5'-thioadenosine phosphorylase / adenosine deaminase: pgeF.
(6) Hypoxanthine => Xanthine. Hypoxanthine + NAD+ + H2O <=> Xanthine + NADH + H+ (R01768, EC 1.17.1.4). Catalysed by xanthine dehydrogenase YagS FAD-binding subunit: LXB15_02480; xanthine dehydrogenase small subunit: xdhA (LXB15_01180); xanthine dehydrogenase large subunit: xdhB (LXB15_01185); xanthine dehydrogenase YagT iron-sulfur-binding subunit: LXB15_00925, LXB15_02485.
(7) Xanthine => Urate. Xanthine + NAD+ + H2O <=> Urate + NADH + H+ (R02103, EC 1.17.1.4). Catalysed by xanthine dehydrogenase YagS FAD-binding subunit: LXB15_02480; xanthine dehydrogenase small subunit: xdhA; xanthine dehydrogenase large subunit: xdhB; xanthine dehydrogenase YagT iron-sulfur-binding subunit: LXB15_00925, LXB15_02485.

Guanine ribonucleotide biosynthesis, IMP => GDP,GTP (module M00050, complete in this genome):
(1) IMP => Xanthosine 5'-phosphate. IMP + NAD+ + H2O <=> Xanthosine 5'-phosphate + NADH + H+ (R01130, EC 1.1.1.205). Catalysed by IMP dehydrogenase: guaB (LXB15_03125).
(2) Xanthosine 5'-phosphate => GMP. ATP + Xanthosine 5'-phosphate + Ammonia <=> AMP + Diphosphate + GMP (R01230, EC 6.3.5.2). Catalysed by GMP synthase (glutamine-hydrolysing): LXB15_11525. Alternatively: ATP + Xanthosine 5'-phosphate + L-Glutamine + H2O <=> AMP + Diphosphate + GMP + L-Glutamate (R01231, EC 6.3.5.2). Catalysed by GMP synthase (glutamine-hydrolysing): LXB15_11525.
(3) GMP <=> GDP. ATP + GMP <=> ADP + GDP (R00332, EC 2.7.4.8). Catalysed by guanylate kinase: gmk (LXB15_10935).
(4) GDP <=> GTP. ATP + GDP <=> ADP + GTP (R00330, EC 2.7.4.6). Catalysed by nucleoside-diphosphate kinase: ndk (LXB15_10870).

Adenine ribonucleotide biosynthesis, IMP => ADP,ATP (module M00049, complete in this genome):
(1) IMP => N6-(1,2-Dicarboxyethyl)-AMP. GTP + IMP + L-Aspartate <=> GDP + Orthophosphate + N6-(1,2-Dicarboxyethyl)-AMP (R01135, EC 6.3.4.4). Catalysed by adenylosuccinate synthase: LXB15_13815.
(2) N6-(1,2-Dicarboxyethyl)-AMP => AMP. N6-(1,2-Dicarboxyethyl)-AMP <=> Fumarate + AMP (R01083, EC 4.3.2.2). Catalysed by adenylosuccinate lyase: purB.
(3) AMP <=> ADP. ATP + AMP <=> 2 ADP (R00127, EC 2.7.4.3). Catalysed by adenylate kinase: LXB15_09405.
(4) ADP <=> ATP. ATP + NDP <=> ADP + Nucleoside triphosphate (R00331, EC 2.7.4.6). Catalysed by nucleoside-diphosphate kinase: ndk.

Guanine ribonucleotide degradation, GMP => Urate (module M00959, complete in this genome):
(1) GMP => Guanosine. GMP + H2O <=> Guanosine + Orthophosphate (R01227, EC 3.1.3.5). Catalysed by 5'/3'-nucleotidase: surE; 5'-nucleotidase / UDP-sugar diphosphatase: LXB15_18855.
(2) Guanosine <=> Guanine. Guanosine + Orthophosphate <=> Guanine + alpha-D-Ribose 1-phosphate (R02147, EC 2.4.2.1). Catalysed by purine-nucleoside/S-methyl-5'-thioadenosine phosphorylase / adenosine deaminase: pgeF.
(3) Guanine => Xanthine. Guanine + H2O <=> Xanthine + Ammonia (R01676, EC 3.5.4.3). Catalysed by guanine deaminase: guaD (LXB15_01220).
(4) Xanthine => Urate. Reaction R02103 (LXB15_02480, xdhA, xdhB, LXB15_00925, LXB15_02485), as in step 7 of module M00958.

Deoxyribonucleotide biosynthesis, ADP/GDP/CDP/UDP => dATP/dGTP/dCTP/dUTP (module M00053, partly present):
(1) ADP => dADP. dADP + Thioredoxin disulfide + H2O <=> Thioredoxin + ADP (R02017, EC 1.17.4.1). Catalysed by ribonucleoside-diphosphate reductase alpha chain: LXB15_10125.
(2) dADP <=> dATP. ATP + dADP <=> ADP + dATP (R01137, EC 2.7.4.6). Catalysed by nucleoside-diphosphate kinase: ndk.
(3) New starting compound: GDP => dGDP. dGDP + Thioredoxin disulfide + H2O <=> GDP + Thioredoxin (R02019, EC 1.17.4.1). Catalysed by ribonucleoside-diphosphate reductase alpha chain: LXB15_10125.
(4) dGDP <=> dGTP. ATP + dGDP <=> ADP + dGTP (R01857, EC 2.7.4.6). Catalysed by nucleoside-diphosphate kinase: ndk.
(5) New starting compound: CDP => dCDP. dCDP + Thioredoxin disulfide + H2O <=> Thioredoxin + CDP (R02024, EC 1.17.4.1). Catalysed by ribonucleoside-diphosphate reductase alpha chain: LXB15_10125.
(6) dCDP => dCTP. ATP + dCDP <=> ADP + dCTP (R02326, EC 2.7.4.6). Catalysed by nucleoside-diphosphate kinase: ndk.
(7) New starting compound: UDP => dUDP. dUDP + Thioredoxin disulfide + H2O <=> Thioredoxin + UDP (R02018, EC 1.17.4.1). Catalysed by ribonucleoside-diphosphate reductase alpha chain: LXB15_10125.
(8) dUDP => dUTP. ATP + dUDP <=> ADP + dUTP (R02331, EC 2.7.4.6). Catalysed by nucleoside-diphosphate kinase: ndk.

Purine degradation, xanthine => urea (module M00546, partly present):
(1) Xanthine => Urate. Reaction R02103 (LXB15_02480, xdhA, xdhB, LXB15_00925, LXB15_02485), as in step 7 of module M00958.
(2) Urate => 5-Hydroxyisourate. Reaction R02106 or R09514.
(3) 5-Hydroxyisourate => 5-Hydroxy-2-oxo-4-ureido-2,5-dihydro-1H-imidazole-5-carboxylate. 5-Hydroxyisourate + H2O <=> 5-Hydroxy-2-oxo-4-ureido-2,5-dihydro-1H-imidazole-5-carboxylate (R06601, EC 3.5.2.17). Catalysed by 5-hydroxyisourate hydrolase: uraH (LXB15_01175).
(4) 5-Hydroxy-2-oxo-4-ureido-2,5-dihydro-1H-imidazole-5-carboxylate => (S)-Allantoin. Reaction R06604.
(5) (S)-Allantoin <=> Allantoate. (S)-Allantoin + H2O <=> Allantoate (R02425, EC 3.5.2.5). Catalysed by allantoinase: puuE (LXB15_01160).
(6) Allantoate <=> Urea. Allantoate + H2O <=> (S)-Ureidoglycolate + Urea (R02422, EC 3.5.3.4). Catalysed by allantoicase: alc (LXB15_01155).

Further reactions:
Hypoxanthine => IMP. IMP + Diphosphate <=> Hypoxanthine + 5-Phospho-alpha-D-ribose 1-diphosphate (R01132, EC 2.4.2.8). Catalysed by hypoxanthine phosphoribosyltransferase: hpt (LXB15_01715).
dAMP <=> dADP. ATP + dAMP <=> ADP + dADP (R01547, EC 2.7.4.3). Catalysed by adenylate kinase: LXB15_09405.
dAMP <=> Deoxyadenosine. dAMP + H2O <=> Deoxyadenosine + Orthophosphate (R02088, EC 3.1.3.5, 3.1.3.89). Catalysed by 5'/3'-nucleotidase: surE; 5'-nucleotidase: LXB15_12380; 5'-nucleotidase / UDP-sugar diphosphatase: LXB15_18855.
Adenosine <=> Adenine. Adenosine + Orthophosphate <=> Adenine + alpha-D-Ribose 1-phosphate (R01561, EC 2.4.2.1). Catalysed by purine-nucleoside/S-methyl-5'-thioadenosine phosphorylase / adenosine deaminase: pgeF.
Xanthine => Xanthosine 5'-phosphate. Xanthosine 5'-phosphate + Diphosphate <=> Xanthine + 5-Phospho-alpha-D-ribose 1-diphosphate (R02142, EC 2.4.2.22, 2.4.2.8). Catalysed by hypoxanthine phosphoribosyltransferase: hpt; xanthine phosphoribosyltransferase: gpt (LXB15_10120).
Xanthosine 5'-phosphate => Xanthosine. Xanthosine 5'-phosphate + H2O <=> Xanthosine + Orthophosphate (R02719, EC 3.1.3.5). Catalysed by 5'/3'-nucleotidase: surE; 5'-nucleotidase / UDP-sugar diphosphatase: LXB15_18855.
(S)-Allantoin <=> (R)(-)-Allantoin (R03925, EC 5.1.99.3). Catalysed by allantoin racemase: LXB15_17435.
Urea => HCO3- + Ammonia. Urea + 2 H2O <=> HCO3- + 2 Ammonia (R13420, EC 3.5.1.5). Catalysed by urease subunit alpha: ureC (LXB15_01110); urease subunit beta: LXB15_01085; urease subunit gamma: LXB15_01070.
ATP => AMP. ATP + H2O <=> AMP + Diphosphate (R00087, EC 3.6.1.9). Catalysed by nucleoside triphosphate diphosphatase: mazG (LXB15_08665).
Guanine => GMP. GMP + Diphosphate <=> Guanine + 5-Phospho-alpha-D-ribose 1-diphosphate (R01229, EC 2.4.2.22, 2.4.2.8). Catalysed by hypoxanthine phosphoribosyltransferase: hpt; xanthine phosphoribosyltransferase: gpt.
dGTP => dGMP. dGTP + H2O <=> dGMP + Diphosphate (R01855, EC 3.6.1.-). Catalysed by XTP/dITP diphosphohydrolase: rdgB (LXB15_17735).
dGMP <=> Deoxyguanosine. dGMP + H2O <=> Deoxyguanosine + Orthophosphate (R01968, EC 3.1.3.5, 3.1.3.89). Catalysed by 5'/3'-nucleotidase: surE; 5'-nucleotidase: LXB15_12380; 5'-nucleotidase / UDP-sugar diphosphatase: LXB15_18855.
dGMP <=> dGDP. ATP + dGMP <=> ADP + dGDP (R02090, EC 2.7.4.8). Catalysed by guanylate kinase: gmk.
N6-Succino-2-amino-2'-deoxyadenylate => dZMP. N6-Succino-2-amino-2'-deoxyadenylate <=> dZMP + Fumarate (R12851, EC 4.3.2.2). Catalysed by adenylosuccinate lyase: purB.
dZMP => dZDP. dZMP + ATP <=> dZDP + ADP (R12852, EC 2.7.4.8). Catalysed by guanylate kinase: gmk.
dZDP => dZTP. dZDP + ATP <=> dZTP + ADP (R12853, EC 2.7.4.6). Catalysed by nucleoside-diphosphate kinase: ndk.
GTP => GMP. GTP + H2O <=> GMP + Diphosphate (R00426, EC 3.6.1.9). Catalysed by nucleoside triphosphate diphosphatase: mazG.
IDP <=> ITP. ATP + IDP <=> ADP + ITP (R00722, EC 2.7.4.6). Catalysed by nucleoside-diphosphate kinase: ndk.
ITP => IMP. ITP + H2O <=> IMP + Diphosphate (R00720, EC 3.6.1.66). Catalysed by XTP/dITP diphosphohydrolase: rdgB; nucleoside triphosphate diphosphatase: mazG.
XTP => Xanthosine 5'-phosphate. XTP + H2O <=> Xanthosine 5'-phosphate + Diphosphate (R02720, EC 3.6.1.66). Catalysed by XTP/dITP diphosphohydrolase: rdgB.
dIDP <=> dITP. ATP + dIDP <=> ADP + dITP (R03530, EC 2.7.4.6). Catalysed by nucleoside-diphosphate kinase: ndk.
dITP => 2'-Deoxyinosine 5'-phosphate. dITP + H2O <=> 2'-Deoxyinosine 5'-phosphate + Diphosphate (R03531, EC 3.6.1.66). Catalysed by XTP/dITP diphosphohydrolase: rdgB.
2',3'-Cyclic AMP => 3'-AMP. 2',3'-Cyclic AMP + H2O <=> 3'-AMP (R03537, EC 3.1.4.16). Catalysed by 2',3'-cyclic-nucleotide 2'-phosphodiesterase: LXB15_13965.
3'-AMP => Adenosine. 3'-AMP + H2O <=> Adenosine + Orthophosphate (R01562, EC 3.1.3.6). Catalysed by 5'/3'-nucleotidase: surE.
2',3'-Cyclic GMP => Guanosine 3'-phosphate. 2',3'-Cyclic GMP + H2O <=> Guanosine 3'-phosphate (R05135, EC 3.1.4.16). Catalysed by 2',3'-cyclic-nucleotide 2'-phosphodiesterase: LXB15_13965.
Guanosine 3'-phosphate => Guanosine. Guanosine 3'-phosphate + H2O <=> Guanosine + Orthophosphate (R02148, EC 3.1.3.6). Catalysed by 5'/3'-nucleotidase: surE.
Sulfate => Adenylyl sulfate. ATP + Sulfate <=> Diphosphate + Adenylyl sulfate (R00529, EC 2.7.7.4). Catalysed by sulfate adenylyltransferase subunit 1: cysN (LXB15_20010); sulfate adenylyltransferase subunit 2: cysD (LXB15_20015).

Modules complete in this genome:
De novo purine biosynthesis, PRPP + glutamine => IMP (M00048)
Adenine ribonucleotide biosynthesis, IMP => ADP,ATP (M00049)
Guanine ribonucleotide biosynthesis, IMP => GDP,GTP (M00050)
Guanine ribonucleotide degradation, GMP => Urate (M00959)
Adenine ribonucleotide degradation, AMP => Urate (M00958)
